7,8-dihydroneopterin triphosphate biosynthesis in Butyricimonas faecihominis

Class: Cofactor biosynthesis. Proteins placed by automatic annotation (unreviewed entries).

Sub-pathway: 7,8-dihydroneopterin triphosphate from GTP
Step 1 of 1: GTP cyclohydrolase I (EC 3.5.4.16). Genes: folE (GGR14_003865, A0A7W6N0M5)
  GTP + H2O = 7,8-dihydroneopterin 3'-triphosphate + formate + H(+) [RHEA:17473]
